# Lipid metabolism > galactolipid and sulfolipid biosynthesis > digalactosyldiacylglycerol synthase (DGD)

Organism: Helianthus annuus
Source: MapMan bin assignment (PLAZA 5.0)

Genes assigned to this bin (3):
- HanXRQChr11g0347041
- HanXRQChr13g0398391
- HanXRQChr06g0169781

Identifier: 5.3.3
Parent bin: Lipid metabolism > galactolipid and sulfolipid biosynthesis
